Organism: Mus musculus (translated from human by orthology)

Regulation collected from pathway and interaction resources:
Gata2 (Endothelial transcription factor GATA-2) induces transcription of [this gene product] [ExTRI, NTNU.Curated, PAZAR, ReMap, DoRothEA confidence B; PMID 21666600]

Target: Emcn
Identifier: Q9R0H2
Protein name: Endomucin